Histidine biosynthesis in Natronosalvus vescus CGA3

Genome GCF_023973145.1 (Euryarchaeota); 10 of 11 orthologous groups present.

- PrsA, Phosphoribosylpyrophosphate synthetase (COG0462; EC 2.7.6.1): NGM68_RS01070 (WP_252699816.1, 290 aa)
- HisG, ATP phosphoribosyltransferase (COG0040; EC 2.4.2.17): NGM68_RS08675 (WP_252701242.1, 284 aa)
- HisI2, Phosphoribosyl-ATP pyrophosphohydrolase (COG0140; EC 3.6.1.31): NGM68_RS09070 (WP_252701316.1, 94 aa)
- HisI1, Phosphoribosyl-AMP cyclohydrolase (COG0139; EC 3.5.4.19): NGM68_RS02105 (WP_252700005.1, 144 aa)
- HisA, Phosphoribosylformimino-5-aminoimidazole carboxamide ribonucleotide (ProFAR) isomerase (COG0106; EC 5.3.1.16): NGM68_RS10455 (WP_252698069.1, 246 aa)
- HisF, Imidazole glycerol-phosphate, synthase subunit (COG0107; EC 4.3.2.10): NGM68_RS07665 (WP_252701059.1, 270 aa)
- HisH, Imidazole glycerol-phosphate synthase, glutamine amidotransferase subunit (COG0118; EC 4.3.2.10): NGM68_RS04500 (WP_252700455.1, 221 aa)
- HisB2, Imidazole glycerol-phosphate dehydratase (COG0131; EC 4.2.1.19): NGM68_RS10445 (WP_252698068.1, 195 aa)
- HIS2, Histidinol phosphatase, PHP family (COG1387; EC 3.1.3.15): NGM68_RS07885 (WP_252701100.1, 583 aa)
- HisD, Histidinol dehydrogenase (COG0141; EC 1.1.1.23): NGM68_RS08410 (WP_252701197.1, 431 aa)
Not found in this genome: HisB1/GmhB (COG0241)
